698960.3 (emmamglass/Gardnerella_Pangenome): Nicotinate and nicotinamide metabolism
Organism: Gardnerella greenwoodii 00703Dmash
10 reactions and 10 genes.
The model file names no subsystems; reactions are grouped by the subsystem or pathway that their identifiers have in BiGG, VMH, KEGG or MetaCyc, so a group may be only a fragment of its pathway.
Identifiers like bana:BARAN1_0251 are KEGG genes, often of other species, which seem to stand in for this genome's matching genes.

- Nicotinamide ribonucleotide + H2O ⇌ Phosphate + N-Ribosylnicotinamide in the cytosol. Nicotinamide ribonucleotide phosphohydrolase (EC 3.1.3.5), encoded by bana:BARAN1_0251.
- N-Ribosylnicotinamide + H2O → Nicotinamide + beta-D-Ribofuranose + H+ in the cytosol. N-ribosylnicotinamide ribohydrolase (EC 3.2.2.-, 3.2.2.1), encoded by gva:HMPREF0424_0577 or gvg:HMPREF0421_21146.
- H2O + Nicotinamide ⇌ Niacin + NH3 in the cytosol. Nicotinamidase (EC 3.5.1.19, 3.5.1.4), encoded by tep:TepRe1_1603.
- PPi + Nicotinate ribonucleotide ⇌ PRPP + Niacin in the cytosol. Nicotinate Phosphoribosyltransferase (EC 2.4.2.11), encoded by gva:HMPREF0424_0330 or aaxa:NCTC10138_01451.
- H2O + Nicotinamide ribonucleotide ⇌ NH3 + Nicotinate ribonucleotide in the cytosol. Nicotinamide-D-ribonucleotide amidohydrolase (EC 3.5.1.42), encoded by gva:HMPREF0424_1022.
- Nicotinate ribonucleotide + H2O → Nicotinate D-ribonucleoside + Phosphate in the cytosol. Nicotinate D-ribonucleotide phosphohydrolase (EC 3.1.3.5), encoded by bana:BARAN1_0251.
- ATP + Nicotinate ribonucleotide → PPi + Deamido-NAD in the cytosol. Atp:Nicotinamide-Nucleotide Adenylyltransferase, Nucleus (EC 2.7.7.1, 2.7.7.18), encoded by gva:HMPREF0424_1016.
- Deamido-NAD + H2O + ATP + L-Glutamine → NAD + PPi + AMP + L-Glutamate + 2 H+ in the cytosol. Nad(+) Synthase (Glutamine-Hydrolysing) (EC 6.3.5.1), encoded by gva:HMPREF0424_0887.
- ATP + NAD ⇌ NADP + ADP + H+ in the cytosol. Rxnbwi-19.X (EC 2.7.1.23), encoded by gva:HMPREF0424_0680.
- ATP + Nicotinamide ribonucleotide ⇌ NAD + PPi in the cytosol. Atp:Nicotinamide-Nucleotide Adenylyltransferase, Nucleus (EC 2.7.7.1, 2.7.7.18), encoded by gva:HMPREF0424_1016.